# Pyrimidine metabolism - Neomoorella thermoacetica DSM 2955
KEGG pathway mthz00240
Organism: Neomoorella thermoacetica DSM 2955 (Prokaryotes > Bacteria > Clostridia > Neomoorella)
Projected from a reference pathway through KEGG orthologs, so not all of it need apply to this organism.
Class: Metabolism > Nucleotide metabolism

Pyrimidine ribonucleotide biosynthesis, UMP => UDP/UTP,CDP/CTP (module M00052, complete in this genome):
1. UMP <=> UDP. ATP + UMP <=> ADP + UDP (R00158, EC 2.7.4.22). Catalysed by uridylate kinase: pyrH (MOTHA_c10820).
2. UDP <=> UTP. ATP + UDP <=> ADP + UTP (R00156, EC 2.7.4.6). Catalysed by nucleoside-diphosphate kinase: ndk (MOTHA_c01120).
3. UTP => CTP. ATP + UTP + Ammonia <=> ADP + Orthophosphate + CTP (R00571, EC 6.3.4.2). Catalysed by CTP synthase: pyrG (MOTHA_c25610). Alternatively: ATP + UTP + L-Glutamine + H2O <=> ADP + Orthophosphate + CTP + L-Glutamate (R00573, EC 6.3.4.2). Catalysed by CTP synthase: pyrG.
4. CTP <=> CDP. ATP + CDP <=> ADP + CTP (R00570, EC 2.7.4.6). Catalysed by nucleoside-diphosphate kinase: ndk.

De novo pyrimidine biosynthesis, glutamine (+ PRPP) => UMP (module M00051, partly present):
1. L-Glutamine => Carbamoyl phosphate. 2 ATP + L-Glutamine + HCO3- + H2O <=> 2 ADP + Orthophosphate + L-Glutamate + Carbamoyl phosphate (R00575, EC 6.3.5.5). Catalysed by carbamoyl-phosphate synthase large subunit: purD1 (MOTHA_c07910), carB (MOTHA_c09220); carbamoyl-phosphate synthase small subunit: carA (MOTHA_c09210).
2. Carbamoyl phosphate => N-Carbamoyl-L-aspartate. Carbamoyl phosphate + L-Aspartate <=> Orthophosphate + N-Carbamoyl-L-aspartate (R01397, EC 2.1.3.2). Catalysed by aspartate carbamoyltransferase catalytic subunit: pyrB (MOTHA_c09190).
3. N-Carbamoyl-L-aspartate <=> (S)-Dihydroorotate. (S)-Dihydroorotate + H2O <=> N-Carbamoyl-L-aspartate (R01993, EC 3.5.2.3). Catalysed by dihydroorotase: pyrC (MOTHA_c09200).
4. (S)-Dihydroorotate <=> Orotate. (S)-Dihydroorotate + NAD+ <=> Orotate + H+ + NADH (R01869, EC 1.3.1.14). Catalysed by dihydroorotate dehydrogenase electron transfer subunit: pyrK2 (MOTHA_c22550); dihydroorotate dehydrogenase (NAD+) catalytic subunit: pyrD (MOTHA_c22540).
5. Orotate + 5-Phospho-alpha-D-ribose 1-diphosphate <=> Orotidine 5'-phosphate. Orotidine 5'-phosphate + Diphosphate <=> Orotate + 5-Phospho-alpha-D-ribose 1-diphosphate (R01870, EC 2.4.2.10). Catalysed by orotate phosphoribosyltransferase: pyrE2 (MOTHA_c22530).
6. Orotidine 5'-phosphate => UMP. Orotidine 5'-phosphate <=> UMP + CO2 (R00965, EC 4.1.1.23). Catalysed by orotidine-5'-phosphate decarboxylase: pyrF (MOTHA_c09230).

Pyrimidine deoxyribonucleotide biosynthesis, UDP => dTTP (module M00938, partly present):
1. UDP => dUDP. dUDP + Thioredoxin disulfide + H2O <=> Thioredoxin + UDP (R02018, EC 1.17.4.1). Catalysed by ribonucleoside-diphosphate reductase alpha chain: nrdZ (MOTHA_c11890).
2. dUDP <=> dUTP. ATP + dUDP <=> ADP + dUTP (R02331, EC 2.7.4.6). Catalysed by nucleoside-diphosphate kinase: ndk.
3. dUTP => dUMP. Reaction R02100. No gene is listed for this step.
4. dUMP => dTMP. 5,10-Methylenetetrahydrofolate + dUMP + NADPH + H+ <=> Tetrahydrofolate + dTMP + NADP+ (R06613, EC 2.1.1.148). Catalysed by thymidylate synthase (FAD): thyX (MOTHA_c26390).
5. dTMP => dTDP. ATP + dTMP <=> ADP + dTDP (R02094, EC 2.7.4.9). Catalysed by dTMP kinase: tmk (MOTHA_c00460).
6. dTDP <=> dTTP. ATP + dTDP <=> ADP + dTTP (R02093, EC 2.7.4.6). Catalysed by nucleoside-diphosphate kinase: ndk.

Deoxyribonucleotide biosynthesis, ADP/GDP/CDP/UDP => dATP/dGTP/dCTP/dUTP (module M00053, partly present):
1. ADP => dADP. dADP + Thioredoxin disulfide + H2O <=> Thioredoxin + ADP (R02017, EC 1.17.4.1). Catalysed by ribonucleoside-diphosphate reductase alpha chain: nrdZ.
2. dADP => dATP. ATP + dADP <=> ADP + dATP (R01137, EC 2.7.4.6). Catalysed by nucleoside-diphosphate kinase: ndk.
3. New starting compound: GDP => dGDP. dGDP + Thioredoxin disulfide + H2O <=> GDP + Thioredoxin (R02019, EC 1.17.4.1). Catalysed by ribonucleoside-diphosphate reductase alpha chain: nrdZ.
4. dGDP => dGTP. ATP + dGDP <=> ADP + dGTP (R01857, EC 2.7.4.6). Catalysed by nucleoside-diphosphate kinase: ndk.
5. New starting compound: CDP => dCDP. dCDP + Thioredoxin disulfide + H2O <=> Thioredoxin + CDP (R02024, EC 1.17.4.1). Catalysed by ribonucleoside-diphosphate reductase alpha chain: nrdZ.
6. dCDP <=> dCTP. ATP + dCDP <=> ADP + dCTP (R02326, EC 2.7.4.6). Catalysed by nucleoside-diphosphate kinase: ndk.
7. New starting compound: UDP => dUDP. Reaction R02018 (nrdZ), as in step 1 of module M00938.
8. dUDP <=> dUTP. Reaction R02331 (ndk), as in step 2 of module M00938.

Further reactions:
5,6-Dihydrouracil <=> 3-Ureidopropionate. 5,6-Dihydrouracil + H2O <=> 3-Ureidopropionate (R02269, EC 3.5.2.2). Catalysed by dihydropyrimidinase: hyuA (MOTHA_c21180).
(R)-5,6-Dihydrothymine <=> (R)-3-Ureidoisobutyrate. (R)-5,6-Dihydrothymine + H2O <=> (R)-3-Ureidoisobutyrate (R03055, EC 3.5.2.2). Catalysed by dihydropyrimidinase: hyuA.
Uracil => UMP. UMP + Diphosphate <=> Uracil + 5-Phospho-alpha-D-ribose 1-diphosphate (R00966, EC 2.4.2.9). Catalysed by pyrimidine operon attenuation protein / uracil phosphoribosyltransferase: pyrR (MOTHA_c09180).
UMP => Uridine. UMP + H2O <=> Uridine + Orthophosphate (R00963, EC 3.1.3.5). Catalysed by 5'/3'-nucleotidase: surE (MOTHA_c11970).
Uridine <=> Uracil. Uridine + Orthophosphate <=> Uracil + alpha-D-Ribose 1-phosphate (R01876, EC 2.4.2.2). Catalysed by pyrimidine-nucleoside phosphorylase: pdp (MOTHA_c24160).
dUMP => dUDP. ATP + dUMP <=> ADP + dUDP (R02098, EC 2.7.4.9). Catalysed by dTMP kinase: tmk.
dUMP => Deoxyuridine. dUMP + H2O <=> Deoxyuridine + Orthophosphate (R02102, EC 3.1.3.5). Catalysed by 5'/3'-nucleotidase: surE.
Deoxyuridine <=> Uracil. Deoxyuridine + Orthophosphate <=> Uracil + 2-Deoxy-D-ribose 1-phosphate (R02484, EC 2.4.2.2). Catalysed by pyrimidine-nucleoside phosphorylase: pdp.
dTMP => Thymidine. dTMP + H2O <=> Thymidine + Orthophosphate (R01569, EC 3.1.3.5). Catalysed by 5'/3'-nucleotidase: surE.
Thymidine <=> Thymine + 2-Deoxy-D-ribose 1-phosphate. Thymidine + Orthophosphate <=> Thymine + 2-Deoxy-D-ribose 1-phosphate (R01570, EC 2.4.2.2). Catalysed by pyrimidine-nucleoside phosphorylase: pdp.
dTTP => dTMP. dTTP + H2O <=> dTMP + Diphosphate (R11323, EC 3.6.1.-). Catalysed by nucleoside triphosphate pyrophosphatase: maf (MOTHA_c05730).
UTP => UMP. UTP + H2O <=> UMP + Diphosphate (R00662, EC 3.6.1.-). Catalysed by nucleoside triphosphate pyrophosphatase: maf.
UTP => dUTP. UTP + Formate <=> dUTP + CO2 + H2O (R11635, EC 1.1.98.6). Catalysed by ribonucleoside-triphosphate reductase (formate): nrdD (MOTHA_c15250).
CTP => CMP. CTP + H2O <=> CMP + Diphosphate (R00515, EC 3.6.1.-). Catalysed by nucleoside triphosphate pyrophosphatase: maf.
Cytosine => Uracil. Cytosine + H2O <=> Uracil + Ammonia (R00974, EC 3.5.4.1). Catalysed by cytosine/creatinine deaminase: atzC (MOTHA_c04850).
Cytosine <=> Cytidine. Cytidine + Orthophosphate <=> Cytosine + alpha-D-Ribose 1-phosphate (R02296, EC 2.4.2.2). Catalysed by pyrimidine-nucleoside phosphorylase: pdp.
CMP => Cytidine. CMP + H2O <=> Cytidine + Orthophosphate (R00511, EC 3.1.3.5). Catalysed by 5'/3'-nucleotidase: surE.
CMP <=> CDP. ATP + CMP <=> ADP + CDP (R00512, EC 2.7.4.25). Catalysed by CMP/dCMP kinase: cmk (MOTHA_c14020).
dCMP => dUMP. dCMP + H2O <=> dUMP + Ammonia (R01663, EC 3.5.4.12). Catalysed by dCMP deaminase: tadA (MOTHA_c25400).
dCMP => Deoxycytidine. dCMP + H2O <=> Deoxycytidine + Orthophosphate (R01664, EC 3.1.3.5). Catalysed by 5'/3'-nucleotidase: surE.
dCMP <=> dCDP. ATP + dCMP <=> ADP + dCDP (R01665, EC 2.7.4.25). Catalysed by CMP/dCMP kinase: cmk.
2'-Deoxy-5-hydroxymethylcytidine-5'-diphosphate => 2'-Deoxy-5-hydroxymethylcytidine-5'-triphosphate. 2'-Deoxy-5-hydroxymethylcytidine-5'-diphosphate + ATP <=> 2'-Deoxy-5-hydroxymethylcytidine-5'-triphosphate + ADP (R00139, EC 2.7.4.6). Catalysed by nucleoside-diphosphate kinase: ndk.
Deoxycytidine => Deoxyuridine. Deoxycytidine + H2O <=> Deoxyuridine + Ammonia (R02485, EC 3.5.4.5). Catalysed by cytidine deaminase: cdd (MOTHA_c06370).
Cytidine => Uridine. Cytidine + H2O <=> Uridine + Ammonia (R01878, EC 3.5.4.5). Catalysed by cytidine deaminase: cdd.
CTP => dCTP. CTP + Formate <=> dCTP + CO2 + H2O (R11636, EC 1.1.98.6). Catalysed by ribonucleoside-triphosphate reductase (formate): nrdD.
5-Methylcytosine => Thymine. 5-Methylcytosine + H2O <=> Thymine + Ammonia (R01411, EC 3.5.4.1). Catalysed by cytosine/creatinine deaminase: atzC.
2',3'-Cyclic UMP => 3'-UMP. 2',3'-Cyclic UMP + H2O <=> 3'-UMP (R03538, EC 3.1.4.16). Catalysed by 2',3'-cyclic-nucleotide 2'-phosphodiesterase: MOTHA_c11320.
3'-UMP => Uridine. 3'-UMP + H2O <=> Uridine + Orthophosphate (R01877, EC 3.1.3.6). Catalysed by 5'/3'-nucleotidase: surE.
2',3'-Cyclic CMP => 3'-CMP. 2',3'-Cyclic CMP + H2O <=> 3'-CMP (R03929, EC 3.1.4.16). Catalysed by 2',3'-cyclic-nucleotide 2'-phosphodiesterase: MOTHA_c11320.
3'-CMP => Cytidine. 3'-CMP + H2O <=> Cytidine + Orthophosphate (R02370, EC 3.1.3.6). Catalysed by 5'/3'-nucleotidase: surE.

Modules complete in this genome:
Pyrimidine ribonucleotide biosynthesis, UMP => UDP/UTP,CDP/CTP (M00052)
